Histidine biosynthesis I

Organism: Actinidia chinensis
Source: Plant Reactome R-ACH-1119509; GO: L-histidine biosynthetic process (GO:0000105)

Inferred computationally, by protein orthology, from the curated rice pathway; names of forms and residue numbers follow that pathway's proteins.

Part of: Amino acid biosynthesis

Steps in order:

(1) ATP phosphoribosyltransferase
Equation: PRPP + ATP -> phosphoribosyl-ATP + PPi
Compartment: plastid stroma
Enzyme or catalyst: Homologues of ATP phosphoribosyltransferase (LOC_OS03G04169.1), ATP phosphoribosyltransferase activity (EC 2.4.2.17)
Where:
  PRPP = 5-O-phosphono-alpha-D-ribofuranosyl diphosphate
  phosphoribosyl-ATP = 1-(5-phospho-D-ribosyl)-ATP
  Homologues of ATP phosphoribosyltransferase (LOC_OS03G04169.1) = any of CEY00_Acc06700, CEY00_Acc21272
Followed by: step 2

(2) Phosphoribosyl-ATP pyrophosphatase
Equation: phosphoribosyl-ATP + H2O -> PPi + phosphoribosyl-AMP
Compartment: plastid stroma
Enzyme or catalyst: Homologues of phosphoribosyl-ATP pyrophosphohydrolase (LOC_OS01G16940.1), phosphoribosyl-ATP diphosphatase activity (EC 3.6.1.31)
Where:
  phosphoribosyl-AMP = 1-(5-phospho-beta-D-ribosyl)-5'-AMP
  Homologues of phosphoribosyl-ATP pyrophosphohydrolase (LOC_OS01G16940.1) = any of CEY00_Acc02541, CEY00_Acc04378
Followed by: step 3

(3) Phosphoribosyl-AMP cyclohydrolase
Equation: phosphoribosyl-AMP + H2O -> phosphoribosylformiminoAICAR-phosphate
Compartment: plastid stroma
Enzyme or catalyst: Homologues of phosphoribosyl-ATP pyrophosphohydrolase (LOC_OS01G16940.1), phosphoribosyl-AMP cyclohydrolase activity (EC 3.5.4.19)
Where:
  phosphoribosylformiminoAICAR-phosphate = 1-(5-phospho-beta-D-ribosyl)-5-[(5-phospho-beta-D-ribosylamino)methylideneamino]imidazole-4-carboxamide
Followed by: step 4

(4) N-(5'-phospho-D-ribosylformimino)-5-amino-1-(5''-phosphoribosyl)-4- imidazole carboxamide isomerase
Equation: phosphoribosylformiminoAICAR-phosphate -> phosphoribulosylformimino-AICAR-P
Compartment: plastid stroma
Enzyme or catalyst: CEY00_Acc13419, 1-(5-phosphoribosyl)-5-[(5-phosphoribosylamino)methylideneamino]imidazole-4-carboxamide isomerase activity (EC 5.3.1.16)
Where:
  phosphoribulosylformimino-AICAR-P = 5-[(5-phospho-1-deoxy-D-ribulos-1-ylimino)methylamino]-1-(5-phospho-beta-D-ribosyl)imidazole-4-carboxamide
Followed by: step 5

(5) Imidazoleglycerol phosphate synthase
Equation: phosphoribulosylformimino-AICAR-P + L-Gln -> D-erythro-imidazole-glycerol-phosphate + L-Glu + AICAR
Compartment: plastid stroma
Enzyme or catalyst: CEY00_Acc13419, pentosyltransferase activity (EC 2.4.2)
Where:
  L-Gln = L-glutamine zwitterion
  D-erythro-imidazole-glycerol-phosphate = D-erythro-1-(imidazol-4-yl)glycerol 3-phosphate
  L-Glu = L-glutamate(1-)
  AICAR = 5-amino-1-(5-phospho-D-ribosyl)imidazole-4-carboxamide(2-)
Followed by: step 6

(6) Imidazoleglycerol-phosphate dehydratase
Equation: D-erythro-imidazole-glycerol-phosphate -> imidazole acetol-phosphate + H2O
Compartment: plastid stroma
Enzyme or catalyst: CEY00_Acc33347, imidazoleglycerol-phosphate dehydratase activity (EC 4.2.1.19)
Where:
  imidazole acetol-phosphate = 3-(imidazol-4-yl)-2-oxopropyl dihydrogen phosphate
Followed by: step 7

(7) Histidinol-phosphate aminotransferase
Equation: imidazole acetol-phosphate + L-Glu -> L-histidinol-phosphate + 2OG
Compartment: plastid stroma
Enzyme or catalyst: CEY00_Acc28301, L-histidinol-phosphate:2-oxoglutarate transaminase activity (EC 2.6.1.9)
Where:
  2OG = 2-oxoglutarate(2-)
Followed by: step 8

(8) Histidinol-phosphatase
Equation: L-histidinol-phosphate + H2O -> L-histidinol + Pi
Compartment: plastid stroma
Enzyme or catalyst: CEY00_Acc07071, histidinol-phosphatase activity (EC 3.1.3.15)
Followed by: step 9

(9) Histidinol dehydrogenase
Equation: L-histidinol + NAD+ -> NADH + L-histidinal
Compartment: plastid stroma
Enzyme or catalyst: CEY00_Acc20809, histidinol dehydrogenase activity (EC 1.1.1.23)
Followed by: step 10

(10) Histidinol dehydrogenase
Equation: NAD+ [plastid stroma] + H2O [plastid stroma] + L-histidinal [plastid stroma] -> L-His [cytosol] + NADH [plastid stroma]
Enzyme or catalyst: CEY00_Acc20809 [plastid stroma], histidinol dehydrogenase activity (EC 1.1.1.23)
Where:
  L-His = L-histidine zwitterion

Participating genes (9): CEY00_Acc02541, CEY00_Acc04378, CEY00_Acc06700, CEY00_Acc07071, CEY00_Acc13419, CEY00_Acc20809, CEY00_Acc21272, CEY00_Acc28301, CEY00_Acc33347